Chromatin organisation > nucleosome remodeling > SWI/SNF chromatin remodeling complexes > core modules > component ARP7
Malus domestica, MapMan bin assignment (PLAZA 5.0)

Identifier: 12.4.1.1.4
Parent bin: Chromatin organisation > nucleosome remodeling > SWI/SNF chromatin remodeling complexes > core modules

Genes assigned to this bin (2):
- MD02G1309300
- MD07G1012400
